# Starch and sucrose metabolism - Burkholderia anthina
KEGG pathway bann00500
Organism: Burkholderia anthina (Prokaryotes > Bacteria > Betaproteobacteria > Burkholderia)
Projected from a reference pathway through KEGG orthologs, so not all of it need apply to this organism.
Only part of this genome's gene assignments is listed here.
Class: Metabolism > Carbohydrate metabolism

Reactions
D-Glucose 1-phosphate => UDP-glucose. UTP + D-Glucose 1-phosphate <=> Diphosphate + UDP-glucose (R00289, EC 2.7.7.9). Catalysed by UTP--glucose-1-phosphate uridylyltransferase: galU (JFN94_07325), galU (JFN94_10620), galU (JFN94_22625).
D-Glucose 1-phosphate <=> D-Glucose 6-phosphate (R08639, EC 5.4.2.2). Catalysed by phosphoglucomutase: JFN94_24900.
alpha,alpha-Trehalose => D-Glucose. alpha,alpha-Trehalose + H2O <=> 2 D-Glucose (R00010, EC 3.2.1.28). Catalysed by alpha,alpha-trehalase: treA (JFN94_28345).
D-Glucose 6-phosphate <=> D-Fructose 6-phosphate (R00771, EC 5.3.1.9). Catalysed by glucose-6-phosphate isomerase: pgi (JFN94_09645).
UDP-glucose + D-Glucose 6-phosphate => alpha,alpha'-Trehalose 6-phosphate. UDP-glucose + alpha-D-Glucose 6-phosphate <=> UDP + alpha,alpha'-Trehalose 6-phosphate (R02737, EC 2.4.1.15). Catalysed by trehalose 6-phosphate synthase: otsA (JFN94_05630), otsA (JFN94_12330), otsA (JFN94_25405).
alpha,alpha'-Trehalose 6-phosphate => alpha,alpha-Trehalose. alpha,alpha'-Trehalose 6-phosphate + H2O <=> alpha,alpha-Trehalose + Orthophosphate (R02778, EC 3.1.3.12). Catalysed by trehalose 6-phosphate phosphatase: otsB (JFN94_05625).
Cellobiose => D-Glucose. Cellobiose + H2O <=> 2 D-Glucose (R00306, EC 3.2.1.21). Catalysed by beta-glucosidase: JFN94_17245, JFN94_23785.
Cellodextrin => Cellobiose + D-Glucose. Cellodextrin + (n-2) H2O <=> (n-2) D-Glucose + Cellobiose (R02887, EC 3.2.1.21). Catalysed by beta-glucosidase: JFN94_17245, JFN94_23785.
D-Fructose => D-Fructose 6-phosphate. ATP + D-Fructose <=> ADP + D-Fructose 6-phosphate (R00760, EC 2.7.1.4). Catalysed by fructokinase: JFN94_13325.
UDP-glucose => Cellulose. UDP-glucose + Cellulose <=> UDP + Cellulose (R02889, EC 2.4.1.12). Catalysed by cellulose synthase (UDP-forming): bcsA (JFN94_07060).
beta-D-Glucoside => D-Glucose. beta-D-Glucoside + H2O <=> D-Glucose + ROH (R03527, EC 3.2.1.21). Catalysed by beta-glucosidase: JFN94_17245, JFN94_23785.
